Organism: Chitinophaga fulva. Proteins placed by automatic annotation (unreviewed entries).

Other members. Genes: idi (HHL17_25040, A0A848GPQ6)

Pathway: dimethylallyl diphosphate biosynthesis (isoprenoid biosynthesis) in Chitinophaga fulva.
